Organism: Gallus gallus

Receptors in cell-cell communication lists:
1. ACVR2A (Activin receptor type-2A): listed by ConnectomeDB2025; inferred from the human pair; PMID 12419820
2. ATVR1: listed by ConnectomeDB2025; inferred from the human pair; PMID 12419820
3. BMPR1A: listed by ConnectomeDB2025; inferred from the human pair; PMID 12419820
4. BMPR1B (Bone morphogenetic protein receptor type-1B): listed by ConnectomeDB2025; inferred from the human pair; PMID 12419820, 22294741
5. BMPR2: listed by ConnectomeDB2025; inferred from the human pair; PMID 12419820, 22294741, 35643319

Ligand: BMP15